Chloroalkane and chloroalkene degradation - Rhodobacterales bacterium HKCCA1288
KEGG pathway rbx00625
Organism: Rhodobacterales bacterium HKCCA1288 (Prokaryotes > Bacteria > Alphaproteobacteria > unclassified Rhodobacterales)
Projected from a reference pathway through KEGG orthologs, so not all of it need apply to this organism.
Class: Metabolism > Xenobiotics biodegradation and metabolism

Reactions:
- Chloroacetaldehyde => Chloroacetic acid. Chloroacetaldehyde + NAD+ + H2O <=> Chloroacetic acid + NADH + H+ (R05286, EC 1.2.1.3). Catalysed by aldehyde dehydrogenase (NAD+): I3V23_06945.
- Chloroacetic acid => Glycolate. Chloroacetic acid + H2O <=> Glycolate + Hydrochloric acid (R05287, EC 3.8.1.2, 3.8.1.3). Catalysed by 2-haloacid dehalogenase: I3V23_03160; haloacetate dehalogenase: I3V23_07935.
- trans-3-Chloro-2-propene-1-ol => trans-3-Chloroallyl aldehyde. trans-3-Chloro-2-propene-1-ol + NAD+ <=> trans-3-Chloroallyl aldehyde + NADH + H+ (R05233, EC 1.1.1.1). Catalysed by S-(hydroxymethyl)glutathione dehydrogenase / alcohol dehydrogenase: I3V23_03905.
- trans-3-Chloroallyl aldehyde => trans-3-Chloroacrylic acid. trans-3-Chloroallyl aldehyde + H2O <=> trans-3-Chloroacrylic acid + 2 H+ (R05237, EC 1.2.1.3). Catalysed by aldehyde dehydrogenase (NAD+): I3V23_06945.
- cis-3-Chloro-2-propene-1-ol => cis-3-Chloroallyl aldehyde. cis-3-Chloro-2-propene-1-ol + NAD+ <=> cis-3-Chloroallyl aldehyde + NADH + H+ (R05234, EC 1.1.1.1). Catalysed by S-(hydroxymethyl)glutathione dehydrogenase / alcohol dehydrogenase: I3V23_03905.
- cis-3-Chloroallyl aldehyde => cis-3-Chloroacrylic acid. cis-3-Chloroallyl aldehyde + H2O <=> cis-3-Chloroacrylic acid + 2 H+ (R05238, EC 1.2.1.3). Catalysed by aldehyde dehydrogenase (NAD+): I3V23_06945.
